Organism: Homo sapiens

Predicted complexes listed under this subunit:
- [this subunit], ATL3, ACRBP, ATL2 [hu.MAP]

Subunit: CSNK1G2